Organism: Danio rerio

Receptors in cell-cell communication lists:
ITGA10_ITGB1: listed by CellChatDB; COLLAGEN signalling; ecm-receptor; KEGG: mmu04512
ITGA11_ITGB1: listed by CellChatDB; COLLAGEN signalling; ecm-receptor; KEGG: mmu04512
ITGA1_ITGB1: listed by CellChatDB; COLLAGEN signalling; ecm-receptor; KEGG: mmu04512
ITGA2_ITGB1: listed by CellChatDB; COLLAGEN signalling; ecm-receptor; KEGG: mmu04512
ITGA3_ITGB1: listed by CellChatDB; COLLAGEN signalling; ecm-receptor; KEGG: mmu04512
ITGA9_ITGB1: listed by CellChatDB; COLLAGEN signalling; ecm-receptor; KEGG: mmu04512
adgrg6 (Adhesion G protein-coupled receptor G6): listed by ConnectomeDB2025; inferred from the human pair; PMID 25118328
cd44a: listed by CellChatDB; COLLAGEN signalling; ecm-receptor; KEGG: mmu04512
cd44b: listed by CellChatDB; COLLAGEN signalling; ecm-receptor; KEGG: mmu04512
ddr1: listed by ConnectomeDB2025; inferred from the human pair; PMID 9659900
ddr2b: listed by ConnectomeDB2025; inferred from the human pair; PMID 9659900
itga2.2: listed by ConnectomeDB2025; inferred from the human pair; PMID 10381815, 12123670
itgav+itgb8: listed by CellChatDB; COLLAGEN signalling; ecm-receptor; KEGG: mmu04512
itgb1a: listed by ConnectomeDB2025; inferred from the human pair; PMID 10381815, 12123670
sdc4: listed by CellChatDB; COLLAGEN signalling; ecm-receptor; KEGG: mmu04512

Ligand: col4a4